# Peptidoglycan biosynthesis - Diaphorobacter sp. HDW4A
KEGG pathway dih00550
Organism: Diaphorobacter sp. HDW4A (Prokaryotes > Bacteria > Betaproteobacteria > Diaphorobacter)
Projected from a reference pathway through KEGG orthologs, so not all of it need apply to this organism.
Class: Metabolism > Glycan biosynthesis and metabolism

Peptidoglycan is a macromolecule made of long aminosugar strands cross-linked by short peptides. It forms the cell wall in bacteria surrounding the cytoplasmic membrane. The glycan strands are typically comprised of repeating N-acetylglucosamine (GlcNAc) and N-acetylmuramic acid (MurNAc) disaccharides. Each MurNAc is linked to a peptide of three to five amino acid residues. Disaccharide subunits are first assembled on the cytoplasmic side of the bacterial membrane on a polyisoprenoid anchor (lipid I and II). Polymerization of disaccharide subunits by transglycosylases and cross-linking of glycan strands by transpeptidases occur on the other side of the membrane. Bacterial cell wall biosynthesis inhibitors form a major class of antibiotics.

Reactions:
UDP-N-acetyl-alpha-D-glucosamine => UDP-N-acetyl-3-(1-carboxyvinyl)-D-glucosamine. Phosphoenolpyruvate + UDP-N-acetyl-alpha-D-glucosamine <=> UDP-N-acetyl-3-(1-carboxyvinyl)-D-glucosamine + Orthophosphate (R00660, EC 2.5.1.7). Catalysed by UDP-N-acetylglucosamine 1-carboxyvinyltransferase: murA (G7047_17420), G7047_20940.
UDP-N-acetyl-3-(1-carboxyvinyl)-D-glucosamine => UDP-N-acetylmuramate. UDP-N-acetylmuramate + NAD+ <=> UDP-N-acetyl-3-(1-carboxyvinyl)-D-glucosamine + NADH + H+ (R03191, EC 1.3.1.98). Catalysed by UDP-N-acetylmuramate dehydrogenase: murB (G7047_14105).
UDP-N-acetylmuramate => UDP-N-acetylmuramoyl-L-alanine. ATP + UDP-N-acetylmuramate + L-Alanine <=> ADP + Orthophosphate + UDP-N-acetylmuramoyl-L-alanine (R03193, EC 6.3.2.8). Catalysed by UDP-N-acetylmuramate--alanine ligase: G7047_27940.
UDP-N-acetylmuramoyl-L-alanine => UDP-N-acetylmuramoyl-L-alanyl-D-glutamate. ATP + UDP-N-acetylmuramoyl-L-alanine + D-Glutamate <=> ADP + Orthophosphate + UDP-N-acetylmuramoyl-L-alanyl-D-glutamate (R02783, EC 6.3.2.9). Catalysed by UDP-N-acetylmuramoylalanine--D-glutamate ligase: G7047_27925.
UDP-N-acetylmuramoyl-L-alanyl-gamma-D-glutamyl-L-lysine + D-Alanyl-D-alanine => UDPMurNAc(oyl-L-Ala-D-gamma-Glu-L-Lys-D-Ala-D-Ala). ATP + UDP-N-acetylmuramoyl-L-alanyl-gamma-D-glutamyl-L-lysine + D-Alanyl-D-alanine <=> ADP + Orthophosphate + UDPMurNAc(oyl-L-Ala-D-gamma-Glu-L-Lys-D-Ala-D-Ala) (R04573, EC 6.3.2.10). Catalysed by UDP-N-acetylmuramoyl-tripeptide--D-alanyl-D-alanine ligase: murF (G7047_27915).
UDPMurNAc(oyl-L-Ala-D-gamma-Glu-L-Lys-D-Ala-D-Ala) + di-trans,poly-cis-Undecaprenyl phosphate => MurAc(oyl-L-Ala-D-gamma-Glu-L-Lys-D-Ala-D-Ala)-diphospho-undecaprenol. UDPMurNAc(oyl-L-Ala-D-gamma-Glu-L-Lys-D-Ala-D-Ala) + di-trans,poly-cis-Undecaprenyl phosphate <=> UMP + MurAc(oyl-L-Ala-D-gamma-Glu-L-Lys-D-Ala-D-Ala)-diphospho-undecaprenol (R05629, EC 2.7.8.13). Catalysed by phospho-N-acetylmuramoyl-pentapeptide-transferase: G7047_27920.
MurAc(oyl-L-Ala-D-gamma-Glu-L-Lys-D-Ala-D-Ala)-diphospho-undecaprenol => Undecaprenyl-diphospho-N-acetylmuramoyl-(N-acetylglucosamine)-L-alanyl-gamma-D-glutamyl-L-lysyl-D-alanyl-D-alanine. MurAc(oyl-L-Ala-D-gamma-Glu-L-Lys-D-Ala-D-Ala)-diphospho-undecaprenol + UDP-N-acetyl-alpha-D-glucosamine <=> Undecaprenyl-diphospho-N-acetylmuramoyl-(N-acetylglucosamine)-L-alanyl-gamma-D-glutamyl-L-lysyl-D-alanyl-D-alanine + UDP (R05662, EC 2.4.1.227). Catalysed by UDP-N-acetylglucosamine--N-acetylmuramyl-(pentapeptide) pyrophosphoryl-undecaprenol N-acetylglucosamine transferase: murG (G7047_27935).
UDP-N-acetylmuramoyl-L-alanyl-D-glutamate => UDP-N-acetylmuramoyl-L-alanyl-gamma-D-glutamyl-meso-2,6-diaminopimelate. ATP + UDP-N-acetylmuramoyl-L-alanyl-D-glutamate + meso-2,6-Diaminoheptanedioate <=> ADP + Orthophosphate + UDP-N-acetylmuramoyl-L-alanyl-gamma-D-glutamyl-meso-2,6-diaminopimelate (R02788, EC 6.3.2.13). Catalysed by UDP-N-acetylmuramoyl-L-alanyl-D-glutamate--2,6-diaminopimelate ligase: G7047_27910.
UDP-N-acetylmuramoyl-L-alanyl-gamma-D-glutamyl-meso-2,6-diaminopimelate + D-Alanyl-D-alanine => UDP-N-acetylmuramoyl-L-alanyl-D-glutamyl-6-carboxy-L-lysyl-D-alanyl-D-alanine. ATP + UDP-N-acetylmuramoyl-L-alanyl-gamma-D-glutamyl-meso-2,6-diaminopimelate + D-Alanyl-D-alanine <=> ADP + Orthophosphate + UDP-N-acetylmuramoyl-L-alanyl-D-glutamyl-6-carboxy-L-lysyl-D-alanyl-D-alanine (R04617, EC 6.3.2.10). Catalysed by UDP-N-acetylmuramoyl-tripeptide--D-alanyl-D-alanine ligase: murF.
UDP-N-acetylmuramoyl-L-alanyl-D-glutamyl-6-carboxy-L-lysyl-D-alanyl-D-alanine + di-trans,poly-cis-Undecaprenyl phosphate => Undecaprenyl-diphospho-N-acetylmuramoyl-L-alanyl-D-glutamyl-meso-2,6-diaminopimeloyl-D-alanyl-D-alanine. UDP-N-acetylmuramoyl-L-alanyl-D-glutamyl-6-carboxy-L-lysyl-D-alanyl-D-alanine + di-trans,poly-cis-Undecaprenyl phosphate <=> UMP + Undecaprenyl-diphospho-N-acetylmuramoyl-L-alanyl-D-glutamyl-meso-2,6-diaminopimeloyl-D-alanyl-D-alanine (R05630, EC 2.7.8.13). Catalysed by phospho-N-acetylmuramoyl-pentapeptide-transferase: G7047_27920.
Undecaprenyl-diphospho-N-acetylmuramoyl-L-alanyl-D-glutamyl-meso-2,6-diaminopimeloyl-D-alanyl-D-alanine => Undecaprenyl-diphospho-N-acetylmuramoyl-(N-acetylglucosamine)-L-alanyl-D-glutamyl-meso-2,6-diaminopimeloyl-D-alanyl-D-alanine. Undecaprenyl-diphospho-N-acetylmuramoyl-L-alanyl-D-glutamyl-meso-2,6-diaminopimeloyl-D-alanyl-D-alanine + UDP-N-acetyl-alpha-D-glucosamine <=> Undecaprenyl-diphospho-N-acetylmuramoyl-(N-acetylglucosamine)-L-alanyl-D-glutamyl-meso-2,6-diaminopimeloyl-D-alanyl-D-alanine + UDP (R05032, EC 2.4.1.227). Catalysed by UDP-N-acetylglucosamine--N-acetylmuramyl-(pentapeptide) pyrophosphoryl-undecaprenol N-acetylglucosamine transferase: murG.
UDP-N-acetyl-3-(1-carboxyvinyl)-D-glucosamine => UDP-N-acetylmuramate. UDP-N-acetylmuramate + NADP+ <=> UDP-N-acetyl-3-(1-carboxyvinyl)-D-glucosamine + NADPH + H+ (R03192, EC 1.3.1.98). Catalysed by UDP-N-acetylmuramate dehydrogenase: murB.
D-Alanine <=> D-Alanyl-D-alanine. ATP + 2 D-Alanine <=> ADP + Orthophosphate + D-Alanyl-D-alanine (R01150, EC 6.3.2.4). Catalysed by D-alanine-D-alanine ligase: G7047_27945.
trans,trans-Farnesyl diphosphate => di-trans,poly-cis-Undecaprenyl diphosphate. trans,trans-Farnesyl diphosphate + 8 Isopentenyl diphosphate <=> di-trans,poly-cis-Undecaprenyl diphosphate + 8 Diphosphate (R06447, EC 2.5.1.31). Catalysed by undecaprenyl diphosphate synthase: uppS (G7047_12725).
di-trans,poly-cis-Undecaprenyl diphosphate => di-trans,poly-cis-Undecaprenyl phosphate. di-trans,poly-cis-Undecaprenyl diphosphate + H2O <=> di-trans,poly-cis-Undecaprenyl phosphate + Orthophosphate (R05627, EC 3.6.1.27). Catalysed by undecaprenyl-diphosphatase: G7047_01980; undecaprenyl-diphosphatase: G7047_26600.

Other genes on the map:
pbpC (G7047_01030): penicillin-binding protein 1C [K05367; EC 2.4.99.28]
G7047_09250: penicillin-binding protein [K05366; EC 2.4.99.28, 3.4.16.4]
G7047_18160: penicillin-binding protein 1A [K05366; EC 2.4.99.28, 3.4.16.4]
G7047_21480: D-alanyl-D-alanine carboxypeptidase [K07258; EC 3.4.16.4]
mrdA (G7047_21720): penicillin-binding protein 2 [K05515; EC 3.4.16.4]
dacB (G7047_26660): D-alanyl-D-alanine carboxypeptidase/D-alanyl-D-alanine-endopeptidase [K07259; EC 3.4.16.4, 3.4.21.-]
pbpC (G7047_26795): penicillin-binding protein 1C [K05367; EC 2.4.99.28]
G7047_27905: penicillin-binding protein 2 [K03587; EC 3.4.16.4]
ftsW (G7047_27930): putative lipid II flippase FtsW [K03588; EC 2.4.99.28]
mtgA (G7047_28045): monofunctional biosynthetic peptidoglycan transglycosylase [K03814; EC 2.4.99.28]
rodA (G7047_28075): rod shape-determining protein RodA [K05837; EC 2.4.99.28]

Compounds on the reference map, across all species:
UDP-N-acetyl-alpha-D-glucosamine; D-Alanine; trans,trans-Farnesyl diphosphate; UDP-N-acetylmuramoyl-L-alanyl-D-glutamate; D-Alanyl-D-alanine; UDP-N-acetylmuramate; UDP-N-acetylmuramoyl-L-alanine; di-trans,poly-cis-Undecaprenyl diphosphate; UDP-N-acetyl-3-(1-carboxyvinyl)-D-glucosamine; UDPMurNAc(oyl-L-Ala-D-gamma-Glu-L-Lys-D-Ala-D-Ala); MurAc(oyl-L-Ala-D-gamma-Glu-L-Lys-D-Ala-D-Ala)-diphospho-undecaprenol; UDP-N-acetylmuramoyl-L-alanyl-gamma-D-glutamyl-meso-2,6-diaminopimelate; UDP-N-acetylmuramoyl-L-alanyl-D-glutamyl-6-carboxy-L-lysyl-D-alanyl-D-alanine; UDP-N-acetylmuramoyl-L-alanyl-gamma-D-glutamyl-L-lysine; Undecaprenyl-diphospho-N-acetylmuramoyl-(N-acetylglucosamine)-L-alanyl-gamma-D-glutamyl-L-lysyl-D-alanyl-D-alanine; Undecaprenyl-diphospho-N-acetylmuramoyl-(N-acetylglucosamine)-L-alanyl-D-isoglutaminyl-L-lysyl-D-alanyl-D-alanine; Undecaprenyl-diphospho-N-acetylmuramoyl-(N-acetylglucosamine)-L-alanyl-D-isoglutaminyl-L-lysyl-(glycyl)5-D-alanyl-D-alanine; Crosslinked peptidoglycan; Undecaprenyl-diphospho-N-acetylmuramoyl-L-alanyl-D-glutamyl-meso-2,6-diaminopimeloyl-D-alanyl-D-alanine; Undecaprenyl-diphospho-N-acetylmuramoyl-(N-acetylglucosamine)-L-alanyl-D-glutamyl-meso-2,6-diaminopimeloyl-D-alanyl-D-alanine; Undecaprenyl-diphospho-N-acetylmuramoyl-(N-acetylglucosamine)-L-alanyl-D-isoglutaminyl-L-lysyl-(glycyl)-D-alanyl-D-alanine; Undecaprenyl-diphospho-N-acetylmuramoyl-(N-acetylglucosamine)-L-alanyl-D-isoglutaminyl-L-lysyl-(glycyl)3-D-alanyl-D-alanine; Undecaprenyl-diphospho-N-acetylmuramoyl-(N-acetylglucosamine)-L-alanyl-gamma-D-glutamyl-L-lysyl-(L-alanyl-L-alanyl)-D-alanyl-D-alanine; Undecaprenyl-diphospho-N-acetylmuramoyl-(N-acetylglucosamine)-L-alanyl-gamma-D-glutamyl-L-lysyl-(L-alanyl)-D-alanyl-D-alanine; di-trans,poly-cis-Undecaprenyl phosphate; di-trans,poly-cis-Undecaprenol; UDP-N-acetyl-alpha-D-muramoyl-L-alanyl-L-glutamate

Related pathways:
D-Amino acid metabolism; Amino sugar and nucleotide sugar metabolism; Terpenoid backbone biosynthesis
